MAPK signaling pathway - fly - Etheostoma spectabile (orangethroat darter)
KEGG pathway esp04013
Organism: Etheostoma spectabile (orangethroat darter) (Eukaryotes > Animals > Fishes > other Teleostei)
Derived from the reference map by orthology, which does not show that the pathway is active here.
Class: Environmental Information Processing > Signal transduction

## Interactions and regulation (reference wiring, genes placed by orthology)
  Key: -> activation, -| inhibition, => induced expression, =| repressed expression, --- binding, -+- dissociation, ..> indirect effect, -/- lost interaction, ... state change.
  egfra -> shc1
  shc1 -> sos2/sos1
  sos2/sos1 -> kras/zgc:55558
  kras/zgc:55558 -> braf
  braf --- ywhaq group (ywhaq, ywhaba, 116690652 [YWHAB_Q_Z], 116693179 [YWHAB_Q_Z], 116702182 [YWHAB_Q_Z])
  braf phosphorylates map2k1
  map2k1 phosphorylates mapk1/mapk3
  mapk1/mapk3 -| cicb/cica; tle3a group (tle3a, tle2a, tle2b, tle3b, 116688895 [GRO], 116689015 [GRO]); etv6/etv7 (phosphorylation)
  mapk1/mapk3 phosphorylates ets1
  ets1 => prox1a/prox3/prox1
  tle3a group =| nr2e1
  cicb/cica =| nr2e1
  etv6/etv7 =| prox1a/prox3/prox1
  rasa1a -| kras/zgc:55558
  ptpn11b/ptpn11a -> grb2b
  grb2b -> sos2/sos1
  spry2 -| grb2b
  spry2 -> rasa3
  rasa3 -| kras/zgc:55558
  ppp2cb/ppp2cab/116697222 [PPP2C] dephosphorylates ksr2 and braf
  ksr2 --- ywhaq group
  cnksr2a/116696791 [CNKSR2]/116700596 [CNKSR2] -> braf
  cnksr2a/116696791 [CNKSR2]/116700596 [CNKSR2] --- samd10a/samd10b/samd12
  ipo7 -> mapk1/mapk3
  xpo1b -| etv6/etv7
  siah1 --- tbl1x group (tbl1x, tbl1xr1b, 116695349 [TBL1], 116695615 [TBL1])
  siah1 -> ube2d2 group (ube2d2, ube2d4, 116671549 [UBE2D], 116679545 [UBE2D], 116686079 [UBE2D], 116704627 [UBE2D], 116705504 [UBE2D])
  frk phosphorylates 116689999 [DOK2]
  src/116687594 [SRC] phosphorylates 116689999 [DOK2]
  rreb1 -| jun group (jun, june, 116677748 [JUN], 116698745 [JUN])
  jun group => bmp4; pfn2/116699236 [PFN]; dusp10
  dusp10 -| mapk9 group (mapk9, mapk10, mapk8a, 116671539 [JNK]) (dephosphorylation)
  mapk9 group phosphorylates jun group
  mapk9 group -| etv6/etv7 (phosphorylation)
  etv6/etv7 =| bmp4; pfn2/116699236 [PFN]; dusp10
  rac1/rac1b -> map3k9
  map3k9 phosphorylates map2k7
  map2k7 phosphorylates mapk9 group
  ppm1bb/ppm1ba -| map3k9; map3k7/116669778 [MAP3K7] (dephosphorylation)
  map3k7/116669778 [MAP3K7] phosphorylates map2k7 and map2k4a/116671100 [MAP2K4]/116705506 [MAP2K4]
  map2k4a/116671100 [MAP2K4]/116705506 [MAP2K4] phosphorylates mapk9 group
  strn4/strn --- mapk9 group; map2k7; jun group
  cyld2 group (cyld2, cyld, cyldl, cyld3) -> traf6
  traf6 --- map3k7/116669778 [MAP3K7]
  tab2 --- traf6; map3k7/116669778 [MAP3K7]
  bmp4 -> bmpr1ba/bmpr1bb
  bmpr1ba/bmpr1bb ..> mapk11 group (mapk11, mapk14b, mapk14a, mapk13, mapk12a, 116673224 [P38], zgc:171775)
  mapk11 group phosphorylates atf2 and mef2aa
  mapk11 group => tbx2b/116700914 [TBX2] (indirect effect)
  atf2 => duox
  mef2aa => sod2

## Genes
  ets1 (116679336): protein C-ets-1 isoform X1 [K02678]
  sos2 (116669702): son of sevenless homolog 2 isoform X1 [K03099]
  sos1 (116678819): son of sevenless [K03099]
  traf6 (116689192): TNF receptor-associated factor 6 isoform X1 [K03175; EC 2.3.2.27]
  etv6 (116672802): transcription factor ETV6 isoform X1 [K03211]
  etv7 (116692444): transcription factor ETV7-like isoform X1 [K03211]
  rasa1a (116689286): ras GTPase-activating protein 1 isoform X1 [K04352]
  egfra (116698815): epidermal growth factor receptor [K04361; EC 2.7.10.1]
  grb2b (116702397): growth factor receptor-bound protein 2 [K04364]
  braf (116673193): serine/threonine-protein kinase B-raf isoform X1 [K04365; EC 2.7.11.1]
  map2k1 (116694773): dual specificity mitogen-activated protein kinase kinase 1 [K04368; EC 2.7.12.2]
  mapk1 (116690322): mitogen-activated protein kinase 1 [K04371; EC 2.7.11.24]
  mapk3 (116703753): mitogen-activated protein kinase 1-like [K04371; EC 2.7.11.24]
  ppp2cb (116689965): serine/threonine-protein phosphatase 2A catalytic subunit beta isoform [K04382; EC 3.1.3.16]
  116697222: serine/threonine-protein phosphatase 2A catalytic subunit alpha isoform-like [K04382; EC 3.1.3.16]
  ppp2cab (116700179): serine/threonine-protein phosphatase 2A catalytic subunit alpha isoform [K04382; EC 3.1.3.16]
  rac1 (116670942): ras-related C3 botulinum toxin substrate 1 [K04392]
  rac1b (116702491): ras-related C3 botulinum toxin substrate 1-like [K04392]
  tab2 (116705943): TGF-beta-activated kinase 1 and MAP3K7-binding protein 2 isoform X1 [K04404]
  map3k9 (116669704): mitogen-activated protein kinase kinase kinase 9 [K04417; EC 2.7.11.25]
  si:ch211-1i11.3 (116690444): mitogen-activated protein kinase kinase kinase 5-like [K04426; EC 2.7.11.25]
  map3k5 (116706745): mitogen-activated protein kinase kinase kinase 5 isoform X1 [K04426; EC 2.7.11.25]
  116669778: mitogen-activated protein kinase kinase kinase 7-like [K04427; EC 2.7.11.25]
  map3k7 (116706210): mitogen-activated protein kinase kinase kinase 7 isoform X1 [K04427; EC 2.7.11.25]
  map3k4 (116704886): mitogen-activated protein kinase kinase kinase 4 isoform X1 [K04428; EC 2.7.11.25]
  116671100: dual specificity mitogen-activated protein kinase kinase 4-like isoform X1 [K04430; EC 2.7.12.2]
  map2k4a (116703458): dual specificity mitogen-activated protein kinase kinase 4 isoform X1 [K04430; EC 2.7.12.2]
  116705506: dual specificity mitogen-activated protein kinase kinase 2-like [K04430; EC 2.7.12.2]
  map2k7 (116705548): dual specificity mitogen-activated protein kinase kinase 7 isoform X1 [K04431; EC 2.7.12.2]
  116671539: mitogen-activated protein kinase 8 [K04440; EC 2.7.11.24]
  mapk9 (116697416): mitogen-activated protein kinase 9-like [K04440; EC 2.7.11.24]
  mapk10 (116703876): mitogen-activated protein kinase 10 isoform X1 [K04440; EC 2.7.11.24]
  mapk8a (116705432): mitogen-activated protein kinase 8-like isoform X1 [K04440; EC 2.7.11.24]
  mapk11 (116673128): mitogen-activated protein kinase 11-like isoform X1 [K04441; EC 2.7.11.24]
  116673224: mitogen-activated protein kinase 12-like isoform X1 [K04441; EC 2.7.11.24]
  mapk14b (116687835): mitogen-activated protein kinase 14A isoform X1 [K04441; EC 2.7.11.24]
  zgc:171775 (116691890): mitogen-activated protein kinase 14A-like [K04441; EC 2.7.11.24]
  mapk14a (116692206): mitogen-activated protein kinase 14A-like isoform X1 [K04441; EC 2.7.11.24]
  mapk13 (116693198): mitogen-activated protein kinase 13-like [K04441; EC 2.7.11.24]
  mapk12a (116693572): mitogen-activated protein kinase 12-like [K04441; EC 2.7.11.24]
  116677748: transcription factor AP-1-like [K04448]
  jun (116695201): transcription factor AP-1-like [K04448]
  116698745: transcription factor AP-1-like [K04448]
  june (116704060): transcription factor AP-1-like [K04448]
  atf2 (116697624): LOW QUALITY PROTEIN: cyclic AMP-dependent transcription factor ATF-2 [K04450]
  ppm1bb (116671738): protein phosphatase 1B-like isoform X1 [K04461; EC 3.1.3.16]
  ppm1ba (116705613): protein phosphatase 1B isoform X1 [K04461; EC 3.1.3.16]
  116688895: groucho [K04497]
  116689015: groucho [K04497]
  tle3a (116694091): groucho [K04497]
  tle2a (116696154): groucho [K04497]
  tle2b (116696155): groucho [K04497]
  tle3b (116702344): transducin-like enhancer protein 3 isoform X1 [K04497]
  siah1 (116694429): E3 ubiquitin-protein ligase Siah1 isoform X1 [K04506; EC 2.3.2.27]
  116695349: transducin (beta)-like 1 [K04508]
  116695615: transducin (beta)-like 1 [K04508]
  tbl1x (116697939): transducin (beta)-like 1 [K04508]
  tbl1xr1b (116699199): transducin (beta)-like 1 [K04508]
  sod2 (116705849): superoxide dismutase [Mn], mitochondrial [K04564; EC 1.15.1.1]
  bmp4 (116669659): bone morphogenetic protein 4 [K04662]
  116687594: proto-oncogene tyrosine-protein kinase Src-like isoform X1 [K05704; EC 2.7.10.2]
  src (116692732): LOW QUALITY PROTEIN: proto-oncogene tyrosine-protein kinase Src-like [K05704; EC 2.7.10.2]
  pfn2 (116695178): profilin-2 isoform X1 [K05759]
  116699236: profilin-2-like isoform X1 [K05759]
  shc1 (116691703): LOW QUALITY PROTEIN: SHC-transforming protein 1 [K06279]
  116671549: ubiquitin-conjugating enzyme E2 D4-like isoform X1 [K06689; EC 2.3.2.23]
  116679545: ubiquitin-conjugating enzyme E2-17 kDa-like [K06689; EC 2.3.2.23]
  ube2d2 (116685966): ubiquitin-conjugating enzyme E2 D2 [K06689; EC 2.3.2.23]
  116686079: ubiquitin-conjugating enzyme E2 D2-like isoform X1 [K06689; EC 2.3.2.23]
  ube2d4 (116689290): ubiquitin-conjugating enzyme E2 D4 isoform X1 [K06689; EC 2.3.2.23]
  116704627: ubiquitin-conjugating enzyme E2 D4-like isoform X1 [K06689; EC 2.3.2.23]
  116705504: ubiquitin-conjugating enzyme E2 D4-like [K06689; EC 2.3.2.23]
  ptpn11b (116692598): tyrosine-protein phosphatase non-receptor type 11-like isoform X1 [K07293; EC 3.1.3.48]
  ptpn11a (116703998): tyrosine-protein phosphatase non-receptor type 11 isoform X1 [K07293; EC 3.1.3.48]
  kras (116694484): GTPase KRas isoform X1 [K07827]
  zgc:55558 (116703772): GTPase HRas-like [K07827]
  nr2e1 (116706268): nuclear receptor subfamily 2 group E member 1 [K08545]
  cyld2 (116688332): ubiquitin carboxyl-terminal hydrolase CYLD-like [K08601; EC 3.4.19.12]
  cyld (116690073): ubiquitin carboxyl-terminal hydrolase CYLD isoform X1 [K08601; EC 3.4.19.12]
  cyldl (116695240): ubiquitin carboxyl-terminal hydrolase CYLD-like isoform X1 [K08601; EC 3.4.19.12]
  cyld3 (116706922): ubiquitin carboxyl-terminal hydrolase CYLD-like [K08601; EC 3.4.19.12]
  frk (116705950): tyrosine-protein kinase FRK [K08892; EC 2.7.10.2]
  mef2aa (116693905): myocyte-specific enhancer factor 2A isoform X1 [K09260]
  tbx2b (116678288): T-box transcription factor TBX2 isoform X1 [K10176]
  116700914: T-box transcription factor TBX2b-like [K10176]
  rasa3 (116699678): Ras GTPase-activating protein 3 [K12380]
  duox (116693897): dual oxidase 1 [K13411; EC 1.6.3.1, 1.11.1.-]
  bmpr1ba (116688836): bone morphogenetic protein receptor type-1B isoform X1 [K13578; EC 2.7.11.30]
  bmpr1bb (116704769): bone morphogenetic protein receptor type-1B-like isoform X1 [K13578; EC 2.7.11.30]
  xpo1b (116705723): exportin-1 isoform X1 [K14290]
  ywhaq (116670130): 14-3-3 protein theta [K16197]
  ywhaba (116688004): 14-3-3 protein beta/alpha-1 [K16197]
  116690652: 14-3-3 protein zeta-like [K16197]
  116693179: 14-3-3 protein beta/alpha-1-like [K16197]
  116702182: 14-3-3-like protein [K16197]
  spry2 (116674122): protein sprouty homolog 2 [K17383]
  cnksr2a (116671944): connector enhancer of kinase suppressor of ras 2 [K17536]
  116696791: LOW QUALITY PROTEIN: connector enhancer of kinase suppressor of ras 2-like [K17536]
  116700596: connector enhancer of kinase suppressor of ras 2-like isoform X1 [K17536]
  strn4 (116687024): striatin 1/3/4 [K17608]
  strn (116705406): striatin 1/3/4 [K17608]
  ksr2 (116688963): kinase suppressor of Ras 2 isoform X1 [K18529; EC 2.7.11.1]
  rreb1 (116679506): ras-responsive element-binding protein 1 [K20210]
  prox1a (116674000): prospero homeobox protein 1-like [K20211]
  prox3 (116686563): prospero homeobox protein 1-like isoform X1 [K20211]
  prox1 (116706692): prospero homeobox protein 1 [K20211]
  dusp10 (116706347): dual specificity protein phosphatase 10 isoform X1 [K20216; EC 3.1.3.16, 3.1.3.48]
  ipo7 (116688393): importin-7 [K20223]
  cicb (116691192): protein capicua homolog isoform X1 [K20225]
  cica (116701861): protein capicua homolog isoform X1 [K20225]
  116689999: LOW QUALITY PROTEIN: docking protein 2-like [K20234]
  samd10a (116692096): sterile alpha motif domain-containing protein 10/12 [K28209]
  samd10b (116693106): sterile alpha motif domain-containing protein 10/12 [K28209]
  samd12 (116701534): sterile alpha motif domain-containing protein 10/12 [K28209]
